S-adenosyl-L-methionine biosynthesis in Mycobacterium intracellulare ATCC 13950

Class: Amino-acid biosynthesis. Proteins placed by automatic annotation (unreviewed entries).

Sub-pathway: S-adenosyl-L-methionine from L-methionine
Step 1 of 1: methionine adenosyltransferase (EC 2.5.1.6). Genes: metK (OCU_32190, H8IT87)
  L-methionine + ATP + H2O = S-adenosyl-L-methionine + phosphate + diphosphate [RHEA:21080]
